# Glycerolipid metabolism - Comamonas terrigena
KEGG pathway ctez00561
Organism: Comamonas terrigena (Prokaryotes > Bacteria > Betaproteobacteria > Comamonas)
The steps and any description are KEGG's general ones. This genome's genes are matched to them by orthology.
Only part of this genome's gene assignments is listed here.
Class: Metabolism > Lipid metabolism

Reactions
* Glycerol => sn-Glycerol 3-phosphate. ATP + Glycerol <=> ADP + sn-Glycerol 3-phosphate (R00847, EC 2.7.1.30). Catalysed by glycerol kinase: glpK (CT3_38650).
* Acyl phosphate + sn-Glycerol 3-phosphate => 1-Acyl-sn-glycerol 3-phosphate. Acyl phosphate + sn-Glycerol 3-phosphate <=> 1-Acyl-sn-glycerol 3-phosphate + Orthophosphate (R12241, EC 2.3.1.275). Catalysed by acyl phosphate:glycerol-3-phosphate acyltransferase: plsY (CT3_18270).
* 1,2-Diacyl-sn-glycerol => Phosphatidate. ATP + 1,2-Diacyl-sn-glycerol <=> ADP + Phosphatidate (R02240, EC 2.7.1.107). Catalysed by diacylglycerol kinase (ATP): CT3_14000.
* D-Glyceraldehyde <=> D-Glycerate. D-Glyceraldehyde + NAD+ + H2O <=> D-Glycerate + NADH + H+ (R01752, EC 1.2.1.3). Catalysed by aldehyde dehydrogenase (NAD+): CT3_13900.
* D-Glycerate => 2-Phospho-D-glycerate. D-Glycerate + ATP <=> 2-Phospho-D-glycerate + ADP (R08572, EC 2.7.1.165). Catalysed by glycerate 2-kinase: CT3_30520.
* Glycerol <=> D-Glyceraldehyde. Glycerol + NADP+ <=> D-Glyceraldehyde + NADPH + H+ (R01041, EC 1.1.1.2). Catalysed by alcohol dehydrogenase (NADP+): CT3_11700.
* Acyl-[acyl-carrier protein] => Acyl phosphate. Acyl-[acyl-carrier protein] + Orthophosphate <=> Acyl phosphate + Acyl-carrier protein (R12240, EC 2.3.1.274). Catalysed by phosphate acyltransferase: plsX (CT3_34220).
